One subsystem of EMBL GEMs Roseomonas rosea DSM 14916, a genome-scale metabolic model of Roseomonas rosea DSM 14916: 3 reactions and 6 genes.
The model file names no subsystems; reactions are grouped by the subsystem or pathway that their identifiers have in BiGG, VMH, KEGG or MetaCyc, so a group may be only a fragment of its pathway.

- Crotonoyl-CoA + H+ + NADH → Butanoyl-CoA + NAD+ in the cytosol. Acyl-CoA dehydrogenase (butanoyl-CoA) (EC 1.3.99.2), encoded by WP_073135279.1 or WP_073136507.1 or WP_073137839.1.
- H+ + Trans-Hex-2-enoyl-CoA + NADH → Hexanoyl-CoA (n-C6:0CoA) + NAD+ in the cytosol. Acyl-CoA dehydrogenase (hexanoyl-CoA) (EC 1.3.1.44), encoded by WP_073136507.1 or WP_073137839.1.
- ATP + CoA + Tetradecanoate (n-C14:0) → AMP + Diphosphate + Tetradecanoyl-CoA (n-C14:0CoA) in the cytosol. Fatty acid  CoA ligase  tetradecanoate, encoded by WP_073130297.1 or WP_073131417.1 or WP_086061795.1.

Genes: WP_073135279.1, WP_073136507.1, WP_073137839.1, WP_073130297.1, WP_073131417.1, WP_086061795.1

Subsystem: Fatty Acid Degradation